A KEGG organism pathway
Organism: Streptococcus acidominimus (Prokaryotes > Bacteria > Bacilli > Streptococcus)
Genes are placed on KEGG's reference pathway by orthology. The organism may not use every step.

## Reaction sequence 1 (genes listed for only part of it)
(1) Malonyl-[acyl-carrier protein] => Malonyl-[acp] methyl ester. Reaction R09543. No gene is listed for this step.
(2) Malonyl-[acp] methyl ester => 3-Ketoglutaryl-[acp] methyl ester. Malonyl-[acp] methyl ester + Malonyl-[acyl-carrier protein] <=> 3-Ketoglutaryl-[acp] methyl ester + CO2 + Acyl-carrier protein (R10115, EC 2.3.1.179). Catalysed by 3-oxoacyl-[acyl-carrier-protein] synthase II: fabF (SAME_02078).
(3) 3-Ketoglutaryl-[acp] methyl ester => 3-Hydroxyglutaryl-[acp] methyl ester. 3-Ketoglutaryl-[acp] methyl ester + NADPH + H+ <=> 3-Hydroxyglutaryl-[acp] methyl ester + NADP+ (R10116, EC 1.1.1.100). Catalysed by 3-oxoacyl-[acyl-carrier protein] reductase: gno (SAME_01867), fabG2_2 (SAME_02079).
(4) 3-Hydroxyglutaryl-[acp] methyl ester => Enoylglutaryl-[acp] methyl ester. 3-Hydroxyglutaryl-[acp] methyl ester <=> Enoylglutaryl-[acp] methyl ester + H2O (R10117, EC 4.2.1.59). Catalysed by 3-hydroxyacyl-[acyl-carrier-protein] dehydratase: fabZ (SAME_02076).
(5) Enoylglutaryl-[acp] methyl ester => Glutaryl-[acp] methyl ester. Reaction R10118. No gene is listed for this step.
(6) Glutaryl-[acp] methyl ester => 3-Ketopimeloyl-[acp] methyl ester. Glutaryl-[acp] methyl ester + Malonyl-[acyl-carrier protein] <=> 3-Ketopimeloyl-[acp] methyl ester + CO2 + Acyl-carrier protein (R10119, EC 2.3.1.179). Catalysed by 3-oxoacyl-[acyl-carrier-protein] synthase II: fabF.
(7) 3-Ketopimeloyl-[acp] methyl ester => 3-Hydroxypimeloyl-[acp] methyl ester. 3-Ketopimeloyl-[acp] methyl ester + NADPH + H+ <=> 3-Hydroxypimeloyl-[acp] methyl ester + NADP+ (R10120, EC 1.1.1.100). Catalysed by 3-oxoacyl-[acyl-carrier protein] reductase: gno, fabG2_2.
(8) 3-Hydroxypimeloyl-[acp] methyl ester => Enoylpimeloyl-[acp] methyl ester. 3-Hydroxypimeloyl-[acp] methyl ester <=> Enoylpimeloyl-[acp] methyl ester + H2O (R10121, EC 4.2.1.59). Catalysed by 3-hydroxyacyl-[acyl-carrier-protein] dehydratase: fabZ.
(9) Enoylpimeloyl-[acp] methyl ester => Pimeloyl-[acyl-carrier protein] methyl ester. Reaction R10122. No gene is listed for this step.
(10) Pimeloyl-[acyl-carrier protein] methyl ester => Pimeloyl-[acyl-carrier protein]. Reaction R09725. No gene is listed for this step.

## Further reactions
  Biotin => Biotinyl-5'-AMP. ATP + Biotin <=> Diphosphate + Biotinyl-5'-AMP (R01074, EC 6.3.4.15). Catalysed by BirA family transcriptional regulator, biotin operon repressor / biotin---[acetyl-CoA-carboxylase] ligase: birA (SAME_00808).
  Biotinyl-5'-AMP => Holo-[carboxylase]. Biotinyl-5'-AMP + Apo-[carboxylase] <=> AMP + Holo-[carboxylase] (R05145, EC 6.3.4.15). Catalysed by BirA family transcriptional regulator, biotin operon repressor / biotin---[acetyl-CoA-carboxylase] ligase: birA.

## Compounds on the reference map, across all species
L-Lysine; Urea; Biotin; 7,8-Diaminononanoate; Pimeloyl-CoA; 8-Amino-7-oxononanoate; Malonyl-[acyl-carrier protein]; Biotinyl-CoA; Dethiobiotin; Pimelate; Biocytin; Biotinyl-5'-AMP; Holo-[carboxylase]; Malonyl-[acp] methyl ester; Pimeloyl-[acyl-carrier protein]; Pimeloyl-[acyl-carrier protein] methyl ester; 3-Ketoglutaryl-[acp] methyl ester; 3-Hydroxyglutaryl-[acp] methyl ester; Enoylglutaryl-[acp] methyl ester; Glutaryl-[acp] methyl ester; 3-Ketopimeloyl-[acp] methyl ester; 3-Hydroxypimeloyl-[acp] methyl ester; Enoylpimeloyl-[acp] methyl ester; Bisnorbiotin; Tetranorbiotin; Biotin sulfoxide; Biotin sulfone; Long-chain acyl-[acyl-carrier protein]; 8-Amino-7-(carboxyamino)nonanoate

Name of this pathway: Biotin metabolism - Streptococcus acidominimus
KEGG pathway saco00780
Class: Metabolism > Metabolism of cofactors and vitamins

Biotin (vitamin H or vitamin B7) is the essential cofactor of biotin-dependent carboxylases, such as pyruvate carboxylase and acetyl-CoA carboxylase. Mammals cannot synthesize biotin, while in bacteria, fungi, and plants it is synthesized from pimelate thioester through different pathways. In E. coli and many organisms, pimelate thioester is derived from malonyl-ACP. The pathway starts with the methylation to malonyl-ACP methyl ester, followed by the fatty acid chain elongation cycle to form pimeloyl-ACP methyl ester, which is then demethylated to form pimeloyl-ACP. Pimeloyl-ACP is converted to biotin through the final four steps in the biotin bicyclic ring assembly, which are conserved among biotin-producing organisms. In B. subtilis, biotin is derived from pimeloyl-ACP formed by oxidative cleavage of long-chain acyl-ACPs. Some bacteria synthesize biotin from pimeloyl-CoA derived from pimelate. Biotin is covalently attached to biotin-dependent carboxylase by biotin protein ligase, also known as holocarboxylase synthase in mammals, to form an active holocarboxylase. After degradation of the biotinylated carboxylase into biocytin, it is further degraded by biotinidase to release free biotin, which is recycled in holocarboxylase synthesis. Biotin is catabolized by beta-oxidation of the valeric acid side chain or oxidation of sulfur in the heterocyclic ring.

## Related pathways
  Fatty acid biosynthesis; Lysine degradation
